Organism: Streptomyces boncukensis. Proteins placed by automatic annotation (unreviewed entries).

Sub-pathway: L-glutamate from L-proline
Step 1 of 2: proline dehydrogenase (EC 1.5.5.2). Genes: G5C65_08460 (A0A6G4WV15)
  L-proline + a quinone = (S)-1-pyrroline-5-carboxylate + a quinol + H(+) [RHEA:23784]
Step 2 of 2: L-glutamate gamma-semialdehyde dehydrogenase (EC 1.2.1.88). Genes: pruA (G5C65_08465, A0A6G4WT55)
  L-glutamate 5-semialdehyde + NAD(+) + H2O = L-glutamate + NADH + 2 H(+) [RHEA:30235]

Pathway: L-proline degradation into L-glutamate (amino-acid degradation) in Streptomyces boncukensis.
